Lipid IV(A) biosynthesis in Prochlorococcus marinus subsp. pastoris str. CCMP1986

Class: Glycolipid biosynthesis. Proteins placed by automatic annotation (unreviewed entries).

Sub-pathway: lipid IV(A) from (3R)-3-hydroxytetradecanoyl-[acyl-carrier-protein] and UDP-N-acetyl-alpha-D-glucosamine
Step 2 of 6: UDP-3-O-acyl-N-acetylglucosamine deacetylase (EC 3.5.1.108). Genes: lpxC (PMM1337, Q7V0C9)
  a UDP-3-O-[(3R)-3-hydroxyacyl]-N-acetyl-alpha-D-glucosamine + H2O = a UDP-3-O-[(3R)-3-hydroxyacyl]-alpha-D-glucosamine + acetate [RHEA:67816]
